EMBL GEMs Sanguibacter suarezii NBRC 16159: Cysteine Metabolism
Organism: Sanguibacter suarezii NBRC 16159
10 reactions and 15 genes.
The model file names no subsystems; reactions are grouped by the subsystem or pathway that their identifiers have in BiGG, VMH, KEGG or MetaCyc, so a group may be only a fragment of its pathway.

1. Alanyl aminopeptidase (cys-gly) (AMPTASECG), EC 3.4.13.18
   Cys-Gly + H2O => L-Cysteine + Glycine  (cytosol)
   Genes: WP_066462085.1 or WP_066463743.1 or WP_066464055.1

2. Cysteine synthase  Thiosulfate (AHSERL4), EC 2.5.1.47, 2.5.1.49, 4.2.99.8
   O-Acetyl-L-serine + Reduced thioredoxin + Thiosulfate <=> Acetate + L-Cysteine + H+ + Sulfite + Oxidized thioredoxin  (cytosol)
   Genes: WP_066463718.1

3. Sulfate adenyltransferase (SADT2), EC 2.7.7.4
   ATP + GTP + H2O + Sulfate => Adenosine 5'-phosphosulfate + GDP + Phosphate + Diphosphate  (cytosol)
   Genes: WP_066464681.1 or (WP_066464395.1 and WP_083942181.1)

4. Adenylyl-sulfate kinase (ADSK), EC 2.7.1.25
   Adenosine 5'-phosphosulfate + ATP => ADP + H+ + 3'-Phosphoadenylyl sulfate  (cytosol)
   Genes: WP_083942286.1 or (WP_066464395.1 and WP_083942181.1)

5. Phosphoadenylyl-sulfate reductase (thioredoxin) (PAPSR), EC 1.8.4.8
   3'-Phosphoadenylyl sulfate + Reduced thioredoxin => 2 H+ + Adenosine 3',5'-bisphosphate + Sulfite + Oxidized thioredoxin  (cytosol)
   Genes: WP_066460671.1 or WP_083942198.1

6. 3',5'-bisphosphate nucleotidase (BPNT), EC 3.1.3.7
   H2O + Adenosine 3',5'-bisphosphate => AMP + Phosphate  (cytosol)
   Genes: WP_066460873.1

7. S-sulfo-L-cysteine sulfite lyase (SCYSSL)
   2 Reduced glutathione + S-Sulfo-L-cysteine => L-Cysteine + Oxidized glutathione + H+ + Sulfite  (cytosol)

8. Serine O-acetyltransferase (SERAT), EC 2.3.1.30
   Acetyl-CoA + L-Serine <=> O-Acetyl-L-serine + CoA  (cytosol)
   Genes: WP_066463342.1 or WP_066463719.1 or WP_083942339.1

9. Cysteine synthase (CYSS), EC 2.5.1.65
   O-Acetyl-L-serine + Hydrogen sulfide => Acetate + L-Cysteine + H+  (cytosol)
   Genes: WP_066463718.1 or WP_066464154.1

10. Cysteine synthase (CYSS_2), EC 2.5.1.47, 2.5.1.65
   O-Acetyl-L-serine + Hydrogen sulfide => Acetate + L-Cysteine  (cytosol)
   Genes: WP_066463718.1

Genes: WP_083942286.1, WP_066464395.1, WP_083942181.1, WP_066463718.1, WP_066462085.1, WP_066463743.1, WP_066464055.1, WP_066460873.1, WP_066464154.1, WP_066460671.1, WP_083942198.1, WP_066464681.1, WP_066463342.1, WP_066463719.1, WP_083942339.1